Organism: Amycolatopsis australiensis. Proteins placed by automatic annotation (unreviewed entries).

Sub-pathway: sn-glycerol 3-phosphate from glycerol
Step 1 of 1: glycerol kinase (EC 2.7.1.30). Genes: glpK (SAMN04489730_0338, A0A1K1P8K6), glpK (SAMN04489730_5722, A0A1K1SHP2), glpK (SAMN04489730_5719, A0A1K1SI92)
  glycerol + ATP = sn-glycerol 3-phosphate + ADP + H(+) [RHEA:21644]

Pathway: glycerol degradation via glycerol kinase pathway (polyol metabolism) in Amycolatopsis australiensis.
